Organism: Triticum aestivum
Source: MapMan bin assignment (PLAZA 5.0)

Genes assigned to this bin (4):
- LOC123148574 (12-oxophytodienoate reductase 7)
- LOC123159727 (12-oxophytodienoate reductase 7)
- LOC123167237 (12-oxophytodienoate reductase 7)
- TraesCS5B03G1186700

MapMan bin: Phytohormone action > jasmonic acid > biosynthesis > oxophytodienoate reductase (OPR3)
Identifier: 11.7.1.6
Parent bin: Phytohormone action > jasmonic acid > biosynthesis
